L-histidine biosynthesis in Pilimelia terevasa

Class: Amino-acid biosynthesis. Proteins placed by automatic annotation (unreviewed entries).

Sub-pathway: L-histidine from 5-phospho-alpha-D-ribose 1-diphosphate
Step 1 of 9: ATP phosphoribosyltransferase (EC 2.4.2.17). Genes: hisG (GCM10010124_17000, A0A8J3FH80)
  1-(5-phospho-beta-D-ribosyl)-ATP + diphosphate = 5-phospho-alpha-D-ribose 1-diphosphate + ATP [RHEA:18473]
Step 2 of 9: phosphoribosyl-ATP diphosphatase (EC 3.6.1.31). Genes: hisE (GCM10010124_17010, A0A8J3BSM5)
  1-(5-phospho-beta-D-ribosyl)-ATP + H2O = 1-(5-phospho-beta-D-ribosyl)-5'-AMP + diphosphate + H(+) [RHEA:22828]
Step 3 of 9: phosphoribosyl-AMP cyclohydrolase (EC 3.5.4.19); phosphoribosyl-ATP diphosphatase (EC 3.6.1.31). Genes: hisI (GCM10010124_14480, A0A8J3FHY3)
  1-(5-phospho-beta-D-ribosyl)-5'-AMP + H2O = 1-(5-phospho-beta-D-ribosyl)-5-[(5-phospho-beta-D-ribosylamino)methylideneamino]imidazole-4-carboxamide [RHEA:20049]
  1-(5-phospho-beta-D-ribosyl)-ATP + H2O = 1-(5-phospho-beta-D-ribosyl)-5'-AMP + diphosphate + H(+) [RHEA:22828]
Step 4 of 9: 1-(5-phosphoribosyl)-5-[(5-phosphoribosylamino)methylideneamino]imidazole-4-carboxamide isomerase (EC 5.3.1.16). Genes: priA (GCM10010124_14350, A0A8J3FJB8)
  1-(5-phospho-beta-D-ribosyl)-5-[(5-phospho-beta-D-ribosylamino)methylideneamino]imidazole-4-carboxamide = 5-[(5-phospho-1-deoxy-D-ribulos-1-ylimino)methylamino]-1-(5-phospho-beta-D-ribosyl)imidazole-4-carboxamide [RHEA:15469]
Step 5 of 9: imidazole glycerol-phosphate synthase (EC 4.3.2.10). Genes: hisF (GCM10010124_14360, A0A8J3BLH7)
  5-[(5-phospho-1-deoxy-D-ribulos-1-ylimino)methylamino]-1-(5-phospho-beta-D-ribosyl)imidazole-4-carboxamide + L-glutamine = D-erythro-1-(imidazol-4-yl)glycerol 3-phosphate + 5-amino-1-(5-phospho-beta-D-ribosyl)imidazole-4-carboxamide + L-glutamate + H(+) [RHEA:24793]
Step 5 of 9: imidazole glycerol-phosphate synthase (EC 4.3.2.10); glutaminase (EC 3.5.1.2). Genes: hisH (GCM10010124_14330, A0A8J3BRN8)
  5-[(5-phospho-1-deoxy-D-ribulos-1-ylimino)methylamino]-1-(5-phospho-beta-D-ribosyl)imidazole-4-carboxamide + L-glutamine = D-erythro-1-(imidazol-4-yl)glycerol 3-phosphate + 5-amino-1-(5-phospho-beta-D-ribosyl)imidazole-4-carboxamide + L-glutamate + H(+) [RHEA:24793]
  L-glutamine + H2O = L-glutamate + NH4(+) [RHEA:15889]
Step 6 of 9: imidazoleglycerol-phosphate dehydratase (EC 4.2.1.19). Genes: hisB (GCM10010124_14310, A0A8J3BHP7)
  D-erythro-1-(imidazol-4-yl)glycerol 3-phosphate = 3-(imidazol-4-yl)-2-oxopropyl phosphate + H2O [RHEA:11040]
Step 7 of 9: histidinol-phosphate transaminase (EC 2.6.1.9). Genes: hisC (GCM10010124_14300, A0A8J3BLG8), hisC (GCM10010124_40400, A0A8J3BTZ9), hisC (GCM10010124_11200, A0A8J3FH98)
  L-histidinol phosphate + 2-oxoglutarate = 3-(imidazol-4-yl)-2-oxopropyl phosphate + L-glutamate [RHEA:23744]
Step 8 of 9: histidinol-phosphatase (EC 3.1.3.15). Genes: GCM10010124_07370 (A0A8J3BKI0)
  L-histidinol phosphate + H2O = L-histidinol + phosphate [RHEA:14465]
Step 9 of 9: histidinol dehydrogenase (EC 1.1.1.23). Genes: hisD (GCM10010124_14290, A0A8J3BJ15)
  L-histidinol + 2 NAD(+) + H2O = L-histidine + 2 NADH + 3 H(+) [RHEA:20641]
